Organism: Campylobacter gracilis RM3268
Category: Metabolic
Propagated by homology from PW001893

Reactions among these elements:
1. 7,8-dihydroneopterin 3'-triphosphate + Water => Acetaldehyde + Triphosphate + 2 Hydrogen Ion + 6-Carboxy-5,6,7,8-tetrahydropterin; catalysed by 6-carboxy-5,6,7,8-tetrahydropterin synthase
2. 6-Carboxy-5,6,7,8-tetrahydropterin + Hydrogen Ion => 7-Deaza-7-carboxyguanine + Ammonium
3. 7-Deaza-7-carboxyguanine + Adenosine triphosphate + Ammonium => Water + Phosphate + Adenosine diphosphate + Hydrogen Ion + 7-Cyano-7-carbaguanine; catalysed by 7-cyano-7-deazaguanine synthase
4. 7-Aminomethyl-7-carbaguanine <=> 7-Aminomethyl-7-deazaguanosine
5. 7-aminomethyl-7-deazaguanosine34 in tRNA + S-Adenosylmethionine => Hydrogen Ion + L-Methionine + Adenine + epoxyqueuosine; catalysed by S-adenosylmethionine:tRNA ribosyltransferase-isomerase

Proteins:
GTP cyclohydrolase 1; 6-carboxy-5,6,7,8-tetrahydropterin synthase; 7-cyano-7-deazaguanine synthase; NADPH-dependent 7-cyano-7-deazaguanine reductase; Queuine tRNA-ribosyltransferase; S-adenosylmethionine:tRNA ribosyltransferase-isomerase

Genes in the diagram:
folE, CAMGR0001_2667, CAMGR0001_1449, queF, tgt, queA

Compounds and other labels in the diagram:
6-Carboxy-5,6,7,8-tetrahydropterin; 7,8-dihydroneopterin 3'-triphosphate; 7-Aminomethyl-7-carbaguanine; 7-Aminomethyl-7-deazaguanosine; 7-aminomethyl-7-deazaguanosine34 in tRNA; 7-Cyano-7-carbaguanine; 7-Deaza-7-carboxyguanine; Acetaldehyde; Adenine; Adenosine diphosphate; Adenosine triphosphate; Ammonium; epoxyqueuosine; Formic acid; Guanine; Guanosine triphosphate; Hydrogen Ion; L-Methionine; NADP; NADPH; Phosphate; Queuine; S-Adenosylmethionine; Triphosphate; tRNA guanine; Water; Zinc (II) ion

Description:
PreQ0 or 7-cyano-7-carbaguanine is biosynthesized by degrading GTP. GTP first interacts with water through a GTP cyclohydrolase resulting in the release of a formate, a hydrogen ion and a 7,8-dihydroneopterin 3'-triphosphate. The latter compound then interacts with water through a 6-carboxy-5,6,7,8-tetrahydropterin synthase resulting in a acetaldehyde, triphosphate, 2 hydrogen ion and 6-carboxy-5,6,7,8-tetrahydropterin. The latter compound then reacts spontaneously with a hydrogen ion resulting in the release of a ammonium molecule and a 7-carboxy-7-deazaguanine. This compound then interacts with ATP and ammonium through 7-cyano-7-deazaguanine synthase resulting in the release of water, phosphate, ADP, hydrogen ion and a 7-cyano-7-carbaguanine. The degradation of 7-cyano-7-deazaguanine can lead to produce a preQ1 or a queuine by reacting with 3 hydrogen ions and 2 NADPH through a 7-cyano-7-deazaguanine reductase. PreQ1 then interacts with a guanine 34 in tRNA through a tRNA-guanine transglycosylase resulting in a release of a guanine and a 7-aminomethyl-7-deazaguanosine 34 in tRNA. This nucleic acid then interacts with SAM through a S-adenosylmethionine tRNA ribosyltransferase-isomerase resulting in a release of a hydrogen ion, L-methionine, adenine and an epoxyqueuosine

Pathway: PreQ0 Metabolism (PW484883)